Organism: Caballeronia calidae. Proteins placed by automatic annotation (unreviewed entries).

Sub-pathway: acetoacetate from (S)-3-hydroxy-3-methylglutaryl-CoA
Step 1 of 1: hydroxymethylglutaryl-CoA lyase (EC 4.1.3.4). Genes: AWB78_07101 (A0A158ECT5)
  (3S)-3-hydroxy-3-methylglutaryl-CoA = acetoacetate + acetyl-CoA [RHEA:24404]

Pathway: (S)-3-hydroxy-3-methylglutaryl-CoA degradation (metabolic intermediate metabolism) in Caballeronia calidae.
